Purine salvage in Candidatus Bathyarchaeota archaeon

Genome GCA_020341775.1 (Other_Archaea); 3 of 5 orthologous groups present.

- XapA, Purine nucleoside phosphorylase (COG0005; EC 2.4.2.1): JSW72_10085 (UCB60429.1, 262 aa)
  (1) a purine D-ribonucleoside + phosphate = a purine nucleobase + alpha-D-ribose 1-phosphate. (2) a purine 2'-deoxy-D-ribonucleoside + phosphate = a purine nucleobase + 2-deoxy-alpha-D-ribose 1-phosphate
- Apt, Adenine/guanine phosphoribosyltransferases (COG0503; EC 2.4.2.7): JSW72_09225 (UCB60270.1, 246 aa)
  AMP + diphosphate = 5-phospho-alpha-D-ribose 1-diphosphate + adenine
- Hpt1, Hypoxanthine phosphoribosyltransferase (COG2236; EC  2.4.2.8;EC 2.4.2.22): JSW72_01310 (UCB60728.1, 199 aa)
  IMP + diphosphate = hypoxanthine + 5-phospho-alpha-D-ribose 1-diphosphate; XMP + diphosphate = xanthine + 5-phospho-alpha-D-ribose 1-diphosphate
Not found in this genome: DeoD (COG0813), HptA (COG0634)
